UDP-alpha-D-glucuronate biosynthesis in Oceanobacillus arenosus

Class: Nucleotide-sugar biosynthesis. Proteins placed by automatic annotation (unreviewed entries).

Sub-pathway: UDP-alpha-D-glucuronate from UDP-alpha-D-glucose
Step 1 of 1: UDP-glucose 6-dehydrogenase (EC 1.1.1.22). Genes: CWR48_17410 (A0A3D8PMF5), CWR48_06815 (A0A3D8PVF3)
  UDP-alpha-D-glucose + 2 NAD(+) + H2O = UDP-alpha-D-glucuronate + 2 NADH + 3 H(+) [RHEA:23596]
